Organism: Hordeum vulgare
Source: MapMan bin assignment (PLAZA 5.0)

Genes assigned to this bin (3):
- Horvu_MOREX_2H01G352800
- Horvu_MOREX_3H01G579100
- Horvu_MOREX_7H01G234100

MapMan bin: Protein biosynthesis > aminoacyl-tRNA synthetase activities > proline-tRNA ligase
Identifier: 17.2.17
Parent bin: Protein biosynthesis > aminoacyl-tRNA synthetase activities
